MapMan bin: Amino acid metabolism > biosynthesis > aspartate family > asparagine > omega-amidase
Species: Calamus simplicifolius
Database: MapMan bin assignment (PLAZA 5.0)
Identifier: 4.1.2.1.4
Parent bin: Amino acid metabolism > biosynthesis > aspartate family > asparagine

Genes assigned to this bin (10):
CALSI_Maker00010721, CALSI_Maker00015349, CALSI_Maker00019104, CALSI_Maker00039787, CALSI_Maker00039794, CALSI_Maker00039805, CALSI_Maker00039817, CALSI_Maker00041041, CALSI_Maker00044856, CALSI_Maker00044857
